One subsystem of phaeogem Undaria pinnatifida, a genome-scale metabolic model of Undaria pinnatifida: 6 reactions and 11 genes.

1. L-aspartate : fumarate oxidoreductase (deaminating)
   L-aspartate + fumarate -> H+ + 2-iminosuccinate + succinate  (cytosol)
   Genes: UNPIN0342CG0130

2. quinolinate synthase
   2-iminosuccinate + glycerone phosphate -> quinolinate + 2 H2O + phosphate  (cytosol)
   Genes: UNPIN0063CG0110

3. Nicotinate-nucleotide:pyrophosphate phosphoribosyltransferase
   5-phospho-α-D-ribose 1-diphosphate + quinolinate + 2 H+ -> β-nicotinate D-ribonucleotide + diphosphate + CO2  (cytosol)
   Genes: (UNPIN0038CG0320) or (UNPIN0761CG0120 and UNPIN0761CG0110 and UNPIN1887CG0010) or (UNPIN0761CG0120) or (UNPIN0180CG0410)

4. ATP:nicotinamide-nucleotide adenylyltransferase
   β-nicotinate D-ribonucleotide + ATP + H+ -> nicotinate adenine dinucleotide + diphosphate  (cytosol)
   Genes: (UNPIN0175CG0090) or (UNPIN0912CG0020) or (UNPIN0639CG0120)

5. Deamido-NAD+:L-glutamine amido-ligase (AMP-forming)
   ATP + nicotinate adenine dinucleotide + L-glutamine + H2O -> H+ + L-glutamate + AMP + diphosphate + NAD+  (cytosol)
   Genes: UNPIN0002CG0460

6. NAD+ synthase
   ammonium + ATP + nicotinate adenine dinucleotide -> AMP + diphosphate + NAD+ + H+  (cytosol)
   Genes: UNPIN0002CG0460

Subsystem: NAD de novo biosynthesis IV (anaerobic)